DTTP biosynthesis in Rhynochetos jubatus

Class: Pyrimidine metabolism. Proteins placed by automatic annotation (unreviewed entries).

Member: thymidylate synthase (EC 2.1.1.45). Genes: Tyms (RHYJUB_R04717, A0A7K6S151)
  dUMP + (6R)-5,10-methylene-5,6,7,8-tetrahydrofolate = 7,8-dihydrofolate + dTMP [RHEA:12104]
